Pathway: Glycine, serine and threonine metabolism - Microbacterium binotii
KEGG pathway mbin00260
Organism: Microbacterium binotii (Prokaryotes > Bacteria > Actinomycetota > Microbacterium)
The steps and any description are KEGG's general ones. This genome's genes are matched to them by orthology.
Only part of this genome's gene assignments is listed here.
Class: Metabolism > Amino acid metabolism

Threonine biosynthesis, aspartate => homoserine => threonine (module M00018, complete in this genome)
(1) L-Aspartate => 4-Phospho-L-aspartate. ATP + L-Aspartate <=> ADP + 4-Phospho-L-aspartate (R00480, EC 2.7.2.4). Catalysed by aspartate kinase: LXM64_04520.
(2) 4-Phospho-L-aspartate => L-Aspartate 4-semialdehyde. L-Aspartate 4-semialdehyde + Orthophosphate + NADP+ <=> 4-Phospho-L-aspartate + NADPH + H+ (R02291, EC 1.2.1.11). Catalysed by aspartate-semialdehyde dehydrogenase: LXM64_04535.
(3) L-Aspartate 4-semialdehyde <=> L-Homoserine. L-Homoserine + NAD+ <=> L-Aspartate 4-semialdehyde + NADH + H+ (R01773, EC 1.1.1.3). Catalysed by homoserine dehydrogenase: LXM64_11545. Alternatively: L-Homoserine + NADP+ <=> L-Aspartate 4-semialdehyde + NADPH + H+ (R01775, EC 1.1.1.3). Catalysed by homoserine dehydrogenase: LXM64_11545.
(4) L-Homoserine => O-Phospho-L-homoserine. ATP + L-Homoserine <=> ADP + O-Phospho-L-homoserine (R01771, EC 2.7.1.39). Catalysed by homoserine kinase: thrB (LXM64_11535).
(5) O-Phospho-L-homoserine => L-Threonine. O-Phospho-L-homoserine + H2O <=> L-Threonine + Orthophosphate (R01466, EC 4.2.3.1). Catalysed by threonine synthase: thrC (LXM64_11540).

Serine biosynthesis, glycerate-3P => serine (module M00020, complete in this genome)
(1) 3-Phospho-D-glycerate <=> 3-Phosphonooxypyruvate. 3-Phospho-D-glycerate + NAD+ <=> 3-Phosphonooxypyruvate + NADH + H+ (R01513, EC 1.1.1.95). Catalysed by D-3-phosphoglycerate dehydrogenase / 2-oxoglutarate reductase: serA (LXM64_07195), LXM64_15390.
(2) 3-Phosphonooxypyruvate <=> O-Phospho-L-serine. O-Phospho-L-serine + 2-Oxoglutarate <=> 3-Phosphonooxypyruvate + L-Glutamate (R04173, EC 2.6.1.52). Catalysed by phosphoserine aminotransferase: serC (LXM64_05085).
(3) O-Phospho-L-serine => L-Serine. O-Phospho-L-serine + H2O <=> L-Serine + Orthophosphate (R00582, EC 3.1.3.3). Catalysed by phosphoserine phosphatase: serB (LXM64_08270).

Glycine cleavage system (module M00621, complete in this genome)
(1) Glycine + Lipoylprotein <=> [Protein]-S8-aminomethyldihydrolipoyllysine + CO2 (R03425, EC 1.4.4.2). Catalysed by glycine cleavage system P protein (glycine dehydrogenase): gcvP (LXM64_06365).
(2) [Protein]-S8-aminomethyldihydrolipoyllysine + Tetrahydrofolate <=> Dihydrolipoylprotein + 5,10-Methylenetetrahydrofolate + Ammonia (R04125, EC 2.1.2.10). Catalysed by glycine cleavage system T protein (aminomethyltransferase): LXM64_06355.
(3) Dihydrolipoylprotein => Lipoylprotein. Dihydrolipoylprotein + NAD+ <=> Lipoylprotein + NADH + H+ (R03815, EC 1.8.1.4). Catalysed by dihydrolipoyl dehydrogenase: lpdA (LXM64_09095), lpdA (LXM64_10140).
(4) From the substrate of step 2: Glycine + Tetrahydrofolate => Ammonia + 5,10-Methylenetetrahydrofolate. Glycine + Tetrahydrofolate + NAD+ <=> 5,10-Methylenetetrahydrofolate + Ammonia + CO2 + NADH + H+ (R01221, EC 1.4.1.27). Catalysed by glycine cleavage system P protein (glycine dehydrogenase): gcvP; dihydrolipoyl dehydrogenase: lpdA; glycine cleavage system T protein (aminomethyltransferase): LXM64_06355; glycine cleavage system H protein: gcvH (LXM64_06360).

Further reactions
- Glycine <=> L-Serine. 5,10-Methylenetetrahydrofolate + Glycine + H2O <=> Tetrahydrofolate + L-Serine (R00945, EC 2.1.2.1). Catalysed by glycine hydroxymethyltransferase: LXM64_12470.
- L-Serine => Pyruvate. L-Serine <=> Pyruvate + Ammonia (R00220, EC 4.3.1.17, 4.3.1.19). Catalysed by L-serine dehydratase: LXM64_02850; threonine dehydratase: ilvA (LXM64_05920).
- L-Serine + L-Homocysteine => L-Cystathionine. L-Serine + L-Homocysteine <=> L-Cystathionine + H2O (R01290, EC 4.2.1.22). Catalysed by cystathionine beta-synthase: LXM64_13485.
- L-Threonine <=> Glycine. L-Threonine <=> Glycine + Acetaldehyde (R00751, EC 4.1.2.48). Catalysed by threonine aldolase: LXM64_02335.
- Glycine <=> L-Allothreonine. L-Allothreonine <=> Glycine + Acetaldehyde (R06171, EC 4.1.2.48). Catalysed by threonine aldolase: LXM64_02335.
- L-Threonine => 2-Oxobutanoate. L-Threonine <=> 2-Oxobutanoate + Ammonia (R00996, EC 4.3.1.19). Catalysed by threonine dehydratase: ilvA.
- L-Serine => L-Cysteine. L-Serine + Hydrogen sulfide <=> L-Cysteine + H2O (R00891, EC 4.2.1.22). Catalysed by cystathionine beta-synthase: LXM64_13485.
- L-Serine => L-Tryptophan. L-Serine + Indoleglycerol phosphate <=> L-Tryptophan + D-Glyceraldehyde 3-phosphate + H2O (R02722, EC 4.2.1.20). Catalysed by tryptophan synthase alpha chain: trpA (LXM64_08515); tryptophan synthase beta chain: trpB (LXM64_08520).
- D-Glycerate => 2-Phospho-D-glycerate. D-Glycerate + ATP <=> 2-Phospho-D-glycerate + ADP (R08572, EC 2.7.1.165). Catalysed by glycerate 2-kinase: LXM64_01990.
- 2-Phospho-D-glycerate <=> 3-Phospho-D-glycerate (R01518, EC 5.4.2.11). Catalysed by 2,3-bisphosphoglycerate-dependent phosphoglycerate mutase: LXM64_04890.

Modules complete in this genome
- Serine biosynthesis, glycerate-3P => serine (M00020)
- Threonine biosynthesis, aspartate => homoserine => threonine (M00018)
- Glycine cleavage system (M00621)
